One subsystem of AGORA2 Rickettsiella grylli, a genome-scale metabolic model of Rickettsiella grylli, version 2.01: 10 reactions and 6 genes.

reaction | equation | compartment | EC | gene rule | PMID
NAD Kinase | ATP + Nicotinamide adenine dinucleotide -> ADP + proton + Nicotinamide adenine dinucleotide phosphate | cytosol | 2.7.1.23 | RICGR_RS05225 | -
NAD kinase (dTTP) | dTTP + Nicotinamide adenine dinucleotide -> dTDP + proton + Nicotinamide adenine dinucleotide phosphate | cytosol | 2.7.1.23 | RICGR_RS05225 | -
Purine-Nucleoside Phosphorylase | hydrogenphosphate + N-Ribosylnicotinamide <-> proton + Nicotinamide + alpha-D-Ribose 1-phosphate | cytosol | 2.4.2.-, 2.4.2.1 | RICGR_RS01695 | -
nicotinamidase | Water + Nicotinamide -> Nicotinate + Ammonium | cytosol | 3.5.1.19 | RICGR_RS02720 | -
NAPRTase | proton + Nicotinate + 5-Phospho-alpha-D-ribose 1-diphosphate -> Nicotinate D-ribonucleotide + Diphosphate | cytosol | 2.4.2.11 | RICGR_RS02715 | -
Nicotinate-Nucleotide Adenylyltransferase | ATP + proton + Nicotinate D-ribonucleotide -> Deamino-NAD+ + Diphosphate | cytosol | 2.7.7.1, 2.7.7.18 | RICGR_RS01795 | -
NAD synthase (nh3) | ATP + Deamino-NAD+ + Ammonium -> AMP + proton + Nicotinamide adenine dinucleotide + Diphosphate | cytosol | 6.3.1.5, 6.3.5.1 | RICGR_RS05430 | -
NAD Synthase (Glutamine-Hydrolysing) | ATP + Deamino-NAD+ + L-glutamine + Water -> AMP + L-glutamate + proton + Nicotinamide adenine dinucleotide + Diphosphate | cytosol | 6.3.5.1 | RICGR_RS05430 | -
Nicotinate-nucleotide dimethylbenzimidazole phosphoribosyltransferase | 5,6-Dimethylbenzimidazole + Nicotinate D-ribonucleotide -> N1-(5-Phospho-alpha-D-ribosyl)-5,6-dimethylbenzimidazole + proton + Nicotinate | cytosol | 2.4.2.21 | - | -
nucleotide phosphatase | proton + Nicotinate + alpha-D-Ribose 1-phosphate <-> Nicotinate D-ribonucleoside + hydrogenphosphate | cytosol | 2.4.2.1 | RICGR_RS01695 | -

Subsystem: NAD metabolism